Pathway: Monobactam biosynthesis - Streptomyces rectiverticillatus
KEGG pathway srk00261
Organism: Streptomyces rectiverticillatus (Prokaryotes > Bacteria > Actinomycetota > Streptomyces)
Projected from a reference pathway through KEGG orthologs, so not all of it need apply to this organism.
Class: Metabolism > Biosynthesis of other secondary metabolites

[Reactions]
  L-4-Hydroxyphenylglycine + L-Arginine + L-Serine => Nocardicin G. 5 ATP + 3 L-4-Hydroxyphenylglycine + L-Arginine + L-Serine + H2O <=> 5 AMP + 5 Diphosphate + Nocardicin G + L-4-Hydroxyphenylglycyl-L-arginine (R10880). Catalysed by MbtH protein: FGW37_00505, FGW37_01355, FGW37_27515, FGW37_29620.
  L-Aspartate => 4-Phospho-L-aspartate. ATP + L-Aspartate <=> ADP + 4-Phospho-L-aspartate (R00480, EC 2.7.2.4). Catalysed by aspartate kinase: FGW37_17765.
  Sulfate => Adenylyl sulfate. ATP + Sulfate <=> Diphosphate + Adenylyl sulfate (R00529, EC 2.7.7.4). Catalysed by sulfate adenylyltransferase subunit 1: FGW37_25635; sulfate adenylyltransferase subunit 2: cysD (FGW37_25640), cysD (FGW37_30425).
  Pyruvate + L-Aspartate 4-semialdehyde => (2S,4S)-4-Hydroxy-2,3,4,5-tetrahydrodipicolinate. L-Aspartate 4-semialdehyde + Pyruvate <=> (2S,4S)-4-Hydroxy-2,3,4,5-tetrahydrodipicolinate + H2O (R10147, EC 4.3.3.7). Catalysed by 4-hydroxy-tetrahydrodipicolinate synthase: dapA (FGW37_07985), dapA (FGW37_24125), FGW37_26150, FGW37_26975.
  (2S,4S)-4-Hydroxy-2,3,4,5-tetrahydrodipicolinate => 2,3,4,5-Tetrahydrodipicolinate. 2,3,4,5-Tetrahydrodipicolinate + NAD+ + H2O <=> (2S,4S)-4-Hydroxy-2,3,4,5-tetrahydrodipicolinate + NADH + H+ (R04198, EC 1.17.1.8). Catalysed by 4-hydroxy-tetrahydrodipicolinate reductase: FGW37_24100.
  (2S,4S)-4-Hydroxy-2,3,4,5-tetrahydrodipicolinate => 2,3,4,5-Tetrahydrodipicolinate. 2,3,4,5-Tetrahydrodipicolinate + NADP+ + H2O <=> (2S,4S)-4-Hydroxy-2,3,4,5-tetrahydrodipicolinate + NADPH + H+ (R04199, EC 1.17.1.8). Catalysed by 4-hydroxy-tetrahydrodipicolinate reductase: FGW37_24100.
  L-Tyrosine + 4-Hydroxyphenylglyoxylate => L-4-Hydroxyphenylglycine + 3-(4-Hydroxyphenyl)pyruvate. 4-Hydroxyphenylglyoxylate + L-Tyrosine <=> L-4-Hydroxyphenylglycine + 3-(4-Hydroxyphenyl)pyruvate (R06626, EC 2.6.1.103). Catalysed by (S)-3,5-dihydroxyphenylglycine transaminase: FGW37_00525.
  3-(4-Hydroxyphenyl)pyruvate => (S)-4-Hydroxymandelate. 3-(4-Hydroxyphenyl)pyruvate + Oxygen <=> (S)-4-Hydroxymandelate + CO2 (R06632, EC 1.13.11.46). Catalysed by 4-hydroxymandelate synthase: hppD (FGW37_00515).

[Other genes on the map]
  FGW37_11170: aspartate-semialdehyde dehydrogenase [K00133; EC 1.2.1.11]
  FGW37_17770: aspartate-semialdehyde dehydrogenase [K00133; EC 1.2.1.11]
